Organism: Lasallia pustulata. Proteins placed by automatic annotation (unreviewed entries).

Sub-pathway: (S)-3-hydroxy-3-methylglutaryl-CoA from 3-isovaleryl-CoA
Step 2 of 3: methylcrotonoyl-CoA carboxylase (EC 6.4.1.4). Genes: A0A1W5D7J2, A0A1W5DA82
  3-methylbut-2-enoyl-CoA + hydrogencarbonate + ATP = 3-methyl-(2E)-glutaconyl-CoA + ADP + phosphate + H(+) [RHEA:13589]

Pathway: L-leucine degradation (amino-acid degradation) in Lasallia pustulata.
